A KEGG organism pathway
Organism: Candidatus Blochmanniella chromaiodes (Prokaryotes > Bacteria > Enterobacteria > Blochmanniella)
Genes are placed on KEGG's reference pathway by orthology. The organism may not use every step.

## Reaction sequence 1
1) Glycerone phosphate <=> D-Glyceraldehyde 3-phosphate. D-Glyceraldehyde 3-phosphate <=> Glycerone phosphate (R01015, EC 5.3.1.1). Catalysed by triosephosphate isomerase (TIM): tpiA (BCHRO640_645).
2) D-Glyceraldehyde 3-phosphate <=> 3-Phospho-D-glyceroyl phosphate. D-Glyceraldehyde 3-phosphate + Orthophosphate + NAD+ <=> 3-Phospho-D-glyceroyl phosphate + NADH + H+ (R01061, EC 1.2.1.12). Catalysed by glyceraldehyde 3-phosphate dehydrogenase (phosphorylating): gapA (BCHRO640_465).
3) 3-Phospho-D-glyceroyl phosphate <=> 3-Phospho-D-glycerate. ATP + 3-Phospho-D-glycerate <=> ADP + 3-Phospho-D-glyceroyl phosphate (R01512, EC 2.7.2.3). Catalysed by phosphoglycerate kinase: pgk (BCHRO640_268).
4) 3-Phospho-D-glycerate <=> 2-Phospho-D-glycerate. 2-Phospho-D-glycerate <=> 3-Phospho-D-glycerate (R01518, EC 5.4.2.11). Catalysed by 2,3-bisphosphoglycerate-dependent phosphoglycerate mutase: gpmA (BCHRO640_361).
5) 2-Phospho-D-glycerate <=> Phosphoenolpyruvate. 2-Phospho-D-glycerate <=> Phosphoenolpyruvate + H2O (R00658, EC 4.2.1.11). Catalysed by enolase 1/2/3: eno (BCHRO640_163).
6) Phosphoenolpyruvate => Pyruvate. ATP + Pyruvate <=> ADP + Phosphoenolpyruvate (R00200, EC 2.7.1.40). Catalysed by pyruvate kinase: pykA (BCHRO640_479).

## Reaction sequence 2
1) Pyruvate + Thiamin diphosphate => 2-(alpha-Hydroxyethyl)thiamine diphosphate. Pyruvate + Thiamin diphosphate <=> 2-(alpha-Hydroxyethyl)thiamine diphosphate + CO2 (R00014, EC 1.2.4.1). Catalysed by pyruvate dehydrogenase E1 component: aceE (BCHRO640_159).
2) 2-(alpha-Hydroxyethyl)thiamine diphosphate + Enzyme N6-(lipoyl)lysine <=> [Dihydrolipoyllysine-residue acetyltransferase] S-acetyldihydrolipoyllysine + Thiamin diphosphate (R03270, EC 1.2.4.1). Catalysed by pyruvate dehydrogenase E1 component: aceE.
3) [Dihydrolipoyllysine-residue acetyltransferase] S-acetyldihydrolipoyllysine <=> Acetyl-CoA + Enzyme N6-(dihydrolipoyl)lysine. Acetyl-CoA + Enzyme N6-(dihydrolipoyl)lysine <=> CoA + [Dihydrolipoyllysine-residue acetyltransferase] S-acetyldihydrolipoyllysine (R02569, EC 2.3.1.12). Catalysed by pyruvate dehydrogenase E2 component (dihydrolipoyllysine-residue acetyltransferase): aceF (BCHRO640_158).
- Alternative to steps 1-3: Pyruvate => Acetyl-CoA. Pyruvate + CoA + NAD+ <=> Acetyl-CoA + CO2 + NADH + H+ (R00209, EC 1.2.1.104). Catalysed by pyruvate dehydrogenase E1 component: aceE; dihydrolipoyl dehydrogenase: lpdA (BCHRO640_157); pyruvate dehydrogenase E2 component (dihydrolipoyllysine-residue acetyltransferase): aceF.
4) Enzyme N6-(dihydrolipoyl)lysine <=> Enzyme N6-(lipoyl)lysine. Enzyme N6-(dihydrolipoyl)lysine + NAD+ <=> Enzyme N6-(lipoyl)lysine + NADH + H+ (R07618, EC 1.8.1.4). Catalysed by dihydrolipoyl dehydrogenase: lpdA.

## Reaction sequence 3 (genes listed for only part of it)
1) alpha-D-Glucose => alpha-D-Glucose 6-phosphate. Reaction R01786 or R02189 or R09085. No gene is listed for this step.
2) alpha-D-Glucose 6-phosphate <=> D-Fructose 6-phosphate (R13199, EC 5.3.1.9). Catalysed by glucose-6-phosphate isomerase: pgi (BCHRO640_680).
3) D-Fructose 6-phosphate => D-Fructose 1,6-bisphosphate. ATP + D-Fructose 6-phosphate <=> ADP + D-Fructose 1,6-bisphosphate (R00756, EC 2.7.1.11). Catalysed by 6-phosphofructokinase 1: pfkA (BCHRO640_646).
4) D-Fructose 1,6-bisphosphate <=> Glycerone phosphate + D-Glyceraldehyde 3-phosphate (R01068, EC 4.1.2.13). Catalysed by fructose-bisphosphate aldolase, class II: fbaA (BCHRO640_269).
5) Glycerone phosphate <=> D-Glyceraldehyde 3-phosphate. Reaction R01015 (tpiA), as in step 1 of reaction sequence 1.
6) D-Glyceraldehyde 3-phosphate <=> 3-Phospho-D-glyceroyl phosphate. Reaction R01061 (gapA), as in step 2 of reaction sequence 1.
7) 3-Phospho-D-glyceroyl phosphate <=> 3-Phospho-D-glycerate. Reaction R01512 (pgk), as in step 3 of reaction sequence 1.
8) 3-Phospho-D-glycerate <=> 2-Phospho-D-glycerate. Reaction R01518 (gpmA), as in step 4 of reaction sequence 1.
9) 2-Phospho-D-glycerate <=> Phosphoenolpyruvate. Reaction R00658 (eno), as in step 5 of reaction sequence 1.
10) Phosphoenolpyruvate => Pyruvate. Reaction R00200 (pykA), as in step 6 of reaction sequence 1.

## Further reactions
- alpha-D-Glucose 6-phosphate <=> beta-D-Glucose 6-phosphate (R02739, EC 5.3.1.9). Catalysed by glucose-6-phosphate isomerase: pgi.
- alpha-D-Glucose 6-phosphate <=> beta-D-Fructose 6-phosphate (R02740, EC 5.3.1.9). Catalysed by glucose-6-phosphate isomerase: pgi.
- D-Glucose 1-phosphate <=> alpha-D-Glucose 6-phosphate (R00959, EC 5.4.2.2). Catalysed by phosphoglucomutase: pgm (BCHRO640_345).

The pathway described above: Glycolysis / Gluconeogenesis - Candidatus Blochmanniella chromaiodes
KEGG pathway bchr00010
Class: Metabolism > Carbohydrate metabolism

Glycolysis is the process of converting glucose into pyruvate and generating small amounts of ATP (energy) and NADH (reducing power). It is a central pathway that produces important precursor metabolites: six-carbon compounds of glucose-6P and fructose-6P and three-carbon compounds of glycerone-P, glyceraldehyde-3P, glycerate-3P, phosphoenolpyruvate, and pyruvate. Acetyl-CoA, another important precursor metabolite, is produced by oxidative decarboxylation of pyruvate. When the enzyme genes of this pathway are examined in completely sequenced genomes, the reaction steps of three-carbon compounds from glycerone-P to pyruvate form a conserved core module, which is found in almost all organisms and which sometimes contains operon structures in bacterial genomes. Gluconeogenesis is a synthesis pathway of glucose from noncarbohydrate precursors. It is essentially a reversal of glycolysis with minor variations of alternative paths.

## Modules complete in this genome
- Glycolysis, core module involving three-carbon compounds (M00002)
- Pyruvate oxidation, pyruvate => acetyl-CoA (M00307)
